# Cytoskeleton in muscle cells - Electrophorus electricus (electric eel)
KEGG pathway eee04820
Organism: Electrophorus electricus (electric eel) (Eukaryotes > Animals > Fishes > Gymnotiformes)
The steps and any description are KEGG's general ones. This genome's genes are matched to them by orthology.
Class: Cellular Processes > Cell motility

## Genes
- ampd2b (113575539): AMP deaminase 2 isoform X1 [K01490; EC 3.5.4.6]
- ampd1 (113577377): AMP deaminase 1 isoform X1 [K01490; EC 3.5.4.6]
- ampd3a (113578208): AMP deaminase 3 isoform X1 [K01490; EC 3.5.4.6]
- ampd3b (113582301): AMP deaminase 3-like isoform X1 [K01490; EC 3.5.4.6]
- ampd2a (113590941): AMP deaminase 2-like [K01490; EC 3.5.4.6]
- atp1a1b (113568013): sodium/potassium-transporting ATPase subunit alpha-1-like isoform X1 [K01539; EC 7.2.2.13]
- atp1a3a (113581248): sodium/potassium-transporting ATPase subunit alpha-3 isoform X1 [K01539; EC 7.2.2.13]
- 113582621: sodium/potassium-transporting ATPase subunit alpha-1 isoform X1 [K01539; EC 7.2.2.13]
- 113582623: sodium/potassium-transporting ATPase subunit alpha-1-like [K01539; EC 7.2.2.13]
- 113582624: sodium/potassium-transporting ATPase subunit alpha-1-like [K01539; EC 7.2.2.13]
- 113582625: sodium/potassium-transporting ATPase subunit alpha-1-like [K01539; EC 7.2.2.13]
- atp1a3b (113583247): sodium/potassium-transporting ATPase subunit alpha-3-like [K01539; EC 7.2.2.13]
- atp1a2a (113588966): sodium/potassium-transporting ATPase subunit alpha-2-like [K01539; EC 7.2.2.13]
- atp1b2a (113568067): sodium/potassium-transporting ATPase subunit beta-2-like [K01540]
- atp1b3b (113574732): sodium/potassium-transporting ATPase subunit beta-3-like [K01540]
- atp1b3a (113590284): sodium/potassium-transporting ATPase subunit beta-3 [K01540]
- eno3 (113568057): beta-enolase isoform X1 [K01689; EC 4.2.1.11]
- eno2 (113572584): gamma-enolase [K01689; EC 4.2.1.11]
- eno1b (113576015): enolase-like [K01689; EC 4.2.1.11]
- eno1a (113586220): alpha-enolase isoform X1 [K01689; EC 4.2.1.11]
- eno3 (113587555): beta-enolase [K01689; EC 4.2.1.11]
- fmn2b (113591658): formin 2 [K02184]
- daam1b (113568439): dishevelled associated activator of morphogenesis [K04512]
- daam1a (113571116): dishevelled associated activator of morphogenesis [K04512]
- daam2 (113572134): dishevelled associated activator of morphogenesis [K04512]
- thbs3a (113571180): thrombospondin-3 [K04659]
- thbs4a (113575012): thrombospondin-4-B-like isoform X1 [K04659]
- thbs2b (113577667): thrombospondin-2-like [K04659]
- thbs2a (113579963): thrombospondin-2 isoform X1 [K04659]
- comp (113581906): cartilage oligomeric matrix protein [K04659]
- thbs3b (113588569): LOW QUALITY PROTEIN: thrombospondin-3b-like [K04659]
- thbs4b (113590190): thrombospondin-4-B [K04659]
- dcn (113584581): decorin [K04660]
- lama1 (113572390): laminin, alpha 1/2 [K05637]
- actb1 (113580904): actin, cytoplasmic 1 [K05692]
- actb2 (113585569): actin, cytoplasmic 1 [K05692]
- vcla (113582049): vinculin [K05700]
- vclb (113591262): vinculin [K05700]
- fn1a (113584274): fibronectin-like [K05717]
- 113568006: integrin beta-1-like isoform X1 [K05719]
- itgb1a (113574768): integrin beta-1 [K05719]
- myl1 (113589155): myosin light chain 1 [K05738]
- diaph1 (113577151): diaphanous 1 [K05740]
- diaph3 (113583144): diaphanous 2 [K05741]
- diaph2 (113588371): protein diaphanous homolog 2 isoform X1 [K05741]
- tnnc1b (113569988): troponin C, slow skeletal and cardiac muscles [K05865]
- tnnc1a (113572331): troponin C, slow skeletal and cardiac muscles [K05865]
- 113582010: troponin C, slow skeletal and cardiac muscles [K05865]
- sptan1 (113589658): LOW QUALITY PROTEIN: spectrin alpha chain, non-erythrocytic 1 [K06114]
- sptbn4a (113567936): spectrin beta chain, non-erythrocytic 4-like [K06115]
- sptbn2 (113568854): LOW QUALITY PROTEIN: spectrin beta chain, non-erythrocytic 2-like [K06115]
- sptbn5 (113571419): spectrin beta chain, non-erythrocytic 5 [K06115]
- sptbn1 (113588836): spectrin beta chain, non-erythrocytic 1 isoform X1 [K06115]
- col1a1a (113569930): collagen alpha-1(I) chain [K06236]
- col1a1b (113574298): collagen alpha-1(I) chain-like isoform X1 [K06236]
- col1a2 (113578661): collagen alpha-2(I) chain isoform X1 [K06236]
- col4a6 (113576571): collagen alpha-6(IV) chain-like isoform X1 [K06237]
- col4a5 (113576573): collagen alpha-5(IV) chain [K06237]
- col4a2 (113586362): collagen alpha-2(IV) chain isoform X1 [K06237]
- col4a1 (113586363): collagen alpha-1(IV) chain-like [K06237]
- col4a4 (113588975): collagen alpha-2(IV) chain-like [K06237]
- 113590153: collagen alpha-3(IV) chain-like [K06237]
- 113590162: LOW QUALITY PROTEIN: collagen alpha-5(IV) chain-like [K06237]
- col6a4a (113572774): collagen alpha-6(VI) chain isoform X1 [K06238]
- col6a3 (113574620): collagen alpha-3(VI) chain-like [K06238]
- 113575505: collagen alpha-4(VI) chain-like [K06238]
- col6a2 (113588259): collagen alpha-2(VI) chain isoform X1 [K06238]
- col6a1 (113588261): collagen alpha-1(VI) chain [K06238]
- agrn (113580177): agrin [K06254]
- hspg2 (113578609): basement membrane-specific heparan sulfate proteoglycan core protein [K06255]
- sdc1 (113580647): syndecan-1 [K06257]
- dag1 (113572363): dystroglycan 1 [K06265]
- 113578874: dystroglycan 1 [K06265]
- zyx (113575264): zyxin [K06273]
- itga2b (113573210): integrin alpha-IIb-like [K06476]
- itga1 (113590386): integrin alpha-1 [K06480]
- itga2.2 (113576211): integrin alpha-2 [K06481]
- 113569081: integrin alpha-3-like [K06482]
- itga3b (113584750): integrin alpha-3 isoform X1 [K06482]
- itga3a (113588775): integrin alpha-3-like [K06482]
- itga4 (113584998): integrin alpha-4 [K06483]
- itga5 (113576413): integrin alpha-5 [K06484]
- itga6l (113581526): integrin alpha-6-like [K06485]
- itga6b (113586599): integrin alpha-6-like [K06485]
- itga6a (113588388): integrin alpha-6 isoform X1 [K06485]
- itgav (113588804): integrin alpha-V [K06487]
- itgb3b (113572826): integrin beta-3 [K06493]
- itgb3a (113573277): integrin beta-3-like [K06493]
- itgb4 (113587958): integrin beta-4 isoform X1 [K06525]
- itga7 (113572458): integrin alpha-7 isoform X1 [K06583]
- itga8 (113577041): integrin alpha-8 [K06584]
- itga9 (113588326): integrin alpha-9 [K06585]
- itga10 (113570686): integrin alpha-10 [K06586]
- itga11a (113582103): integrin alpha-11 [K06587]
- itga11b (113583656): integrin alpha-11-like [K06587]
- itgb5 (113577112): integrin beta-5 [K06588]
- itgb6 (113582530): integrin beta-6 isoform X1 [K06589]
- itgb7 (113575940): integrin beta-7 [K06590]
- itgb8 (113572054): integrin beta-8 [K06591]
- vcana (113580499): versican core protein-like [K06793]
- fbn1 (113585344): fibrillin-1 [K06825]
- nid2a (113571083): nidogen-2 [K06826]
- nid1a (113586493): nidogen-1 [K06826]
- dsg2.1 (113585984): desmoglein-2-like [K07597]
- si:ch73-74h11.1 (113585986): LOW QUALITY PROTEIN: desmoglein-2-like [K07597]
- 113585987: desmoglein-4-like [K07597]
- 113585997: desmoglein-4-like [K07597]
- dsg2l (113591277): LOW QUALITY PROTEIN: desmoglein-2-like [K07597]
- dsc2l (113585992): desmocollin-2-like [K07601]
- vim (113580604): vimentin [K07606]
- viml (113584353): vimentin [K07606]
- lmnb2 (113567641): lamin-B2 [K07611]
- lmnl3 (113583495): lamin B [K07611]
- lmnb1 (113589024): lamin-B1 [K07611]
- bgnb (113570004): biglycan [K08118]
- bgna (113587290): biglycan [K08118]
- col9a2 (113577475): collagen type IX alpha [K08131]
- col9a1c (113581240): collagen type IX alpha [K08131]
- col9a1 (113582520): collagen type IX alpha [K08131]
- col9a3 (113586884): collagen type IX alpha [K08131]
- capn3a (113587020): calpain-3-like [K08573; EC 3.4.22.54]
- ank2b (113579296): ankyrin-2-like isoform X1 [K09255]
- ank2a (113587339): ankyrin-2-like [K09255]
- ank3b (113576995): ankyrin-3 [K09259]
- ank3a (113587819): ankyrin-3 [K09259]
- tpm3 (113589122): tropomyosin alpha-3 chain isoform X1 [K09290]
- csrp1b (113571575): cysteine and glycine-rich protein [K09377]
- csrp3 (113578123): cysteine and glycine-rich protein [K09377]
- csrp1a (113590083): cysteine and glycine-rich protein [K09377]
- myl2b (113571031): myosin regulatory light chain 2 [K10351]
- myl2a (113583613): myosin regulatory light chain 2 [K10351]
- myh9a (113584782): myosin heavy chain 9/10/11/14 [K10352]
- myh10 (113584784): myosin heavy chain 9/10/11/14 [K10352]
- myh9 (113584852): myosin-9 isoform X1 [K10352]
- myh11a (113588786): myosin heavy chain 9/10/11/14 [K10352]
- capza1b (113572074): F-actin-capping protein subunit alpha-1-like [K10364]
- capza1a (113583079): F-actin-capping protein subunit alpha-1-like [K10364]
- capzb (113582813): F-actin-capping protein subunit beta isoform X1 [K10365]
- dmd (113574924): dystrophin [K10366]
- tmod4 (113575275): tropomodulin [K10370]
- tmod1 (113583544): tropomodulin [K10370]
- tmod2 (113591559): tropomodulin [K10370]
- 113579762: troponin I, slow skeletal muscle-like isoform X1 [K10371]
- tnnt1 (113580290): troponin T, slow skeletal muscle [K10372]
- tpm2 (113576735): tropomyosin 2 [K10374]
- dspa (113587162): desmoplakin-like isoform X1 [K10381]
- plecb (113572840): plectin-like isoform X1 [K10388]
- pleca (113583288): plectin-like isoform X1 [K10388]
- trim54 (113571156): tripartite motif-containing protein 54 [K10653]
- trim55b (113573894): tripartite motif-containing protein 55 isoform X1 [K10654]
- trim101 (113575487): tripartite motif-containing protein 54-like [K10654]
- trim55a (113587315): E3 ubiquitin-protein ligase TRIM63-like isoform X1 [K10654]
- 113569976: troponin C, skeletal muscle [K12042]
- 113569977: troponin C, skeletal muscle [K12042]
- 113580555: troponin I, fast skeletal muscle-like isoform X1 [K12043]
- 113580557: troponin I, fast skeletal muscle-like [K12043]
- 113580558: troponin I, fast skeletal muscle-like [K12043]
- tnnt2e (113580988): troponin T, cardiac muscle isoforms-like isoform X1 [K12045]
- mybpc1 (113587995): myosin-binding protein C, slow-type [K12557]
- mybpc2a (113587137): myosin-binding protein C, fast-type [K12558]
- 113589170: myosin-binding protein C, fast-type [K12558]
- sgcd (113571267): delta-sarcoglycan [K12563]
- sgcg (113578640): gamma-sarcoglycan [K12564]
- sgca (113574300): alpha-sarcoglycan [K12565]
- sgcb (113585241): beta-sarcoglycan [K12566]
- ttn.1 (113584748): titin [K12567; EC 2.7.11.1]
- ttn.2 (113584822): LOW QUALITY PROTEIN: titin-like [K12567; EC 2.7.11.1]
- mybpc3 (113576706): myosin-binding protein C, cardiac-type [K12568]
- emd (113569956): emerin [K12569]
- emd (113586863): emerin [K12569]
- lmna (113571231): lamin A/C [K12641]
- pkp2 (113577997): plakophilin 2 [K12642]
- 113567933: myosin light polypeptide 6-like [K12750]
- myl4 (113587833): myosin light chain 3-like [K12750]
- 113570755: myosin regulatory light chain 5 [K12753]
- myl7 (113588676): myosin regulatory light chain 2, atrial isoform [K12754]
- myl9b (113569661): myosin regulatory light chain 9 [K12755]
- myl9a (113582345): myosin regulatory light chain 9 [K12755]
- mylpfb (113576872): fast skeletal myosin light chain 2 [K12758]
- mylpfa (113580868): fast skeletal myosin light chain 2 [K12758]
- elna (113573970): elastin [K14211]
- fhl1b (113575618): four and a half LIM domains protein 1-like [K14365]
- fhl1a (113583046): four and a half LIM domains protein 1 isoform X1 [K14365]
- fhl2b (113574060): four and a half LIM domains protein 2-like isoform X1 [K14380]
- fhl2a (113584889): four and a half LIM domains protein 2 [K14380]
- sdc3 (113588355): syndecan 3 [K16337]
- sdc4 (113574225): syndecan 4 [K16338]
- thbs1b (113570532): thrombospondin-1-like isoform X1 [K16857]
- thbs1a (113571350): thrombospondin-1-like [K16857]
- obscnb (113581644): obscurin [K17531; EC 2.7.11.1]
- obscna (113587545): LOW QUALITY PROTEIN: obscurin-like [K17531; EC 2.7.11.1]
- neb (113579005): nebulin [K18267]
- 113567847: nesprin-2-like [K19326]
- 113570431: nesprin-1-like [K19326]
- syne1a (113570916): nesprin-1-like isoform X1 [K19326]
- syne1b (113578137): nesprin-1 isoform X1 [K19326]
- 113569314: nesprin-2-like [K19346]
- sun1b (113575208): SUN domain-containing protein 1 isoform X1 [K19347]
- sun2 (113580698): SUN domain-containing protein 2-like [K19347]
- sun1a (113584622): SUN domain-containing protein 1-like isoform X1 [K19347]
- lbr (113585135): lamin-B receptor [K19532; EC 1.3.1.70]
- col27a1a (113568389): collagen alpha-1(XXVII) chain A-like [K19721]
- col27a1b (113572936): collagen alpha-1(XXVII) chain B-like isoform X1 [K19721]
- 113573446: collagen alpha-1(I) chain-like [K19721]
- si:dkey-61l1.4 (113577939): collagen alpha-1(I) chain-like [K19721]
- col5a3a (113581872): collagen alpha-3(V) chain [K19721]
- col5a2b (113582767): collagen alpha-2(V) chain-like [K19721]
- col5a1 (113583949): collagen alpha-1(V) chain-like [K19721]
- col11a1a (113584543): collagen alpha-1(XI) chain isoform X1 [K19721]
- col5a2a (113584713): collagen alpha-2(V) chain-like [K19721]
- col5a3b (113588099): collagen alpha-1(XI) chain-like [K19721]
- col11a1b (113590906): collagen alpha-1(XI) chain-like [K19721]
- col11a2 (113591821): collagen alpha-2(XI) chain-like [K19721]
- 113571457: LIM domain-binding protein 3-like isoform X1 [K19867]
- ldb3a (113571458): LIM domain-binding protein 3-like [K19867]
- ldb3b (113572809): LIM domain-binding protein 3-like isoform X1 [K19867]
- pdlim5b (113573298): PDZ and LIM domain protein 5-like isoform X1 [K19867]
- 113580077: PDZ and LIM domain protein 7-like [K19867]
- pdlim7 (113580099): PDZ and LIM domain protein 7 isoform X1 [K19867]
- 113591809: PDZ and LIM domain protein 5-like isoform X1 [K19867]
- myot (113589810): myotilin [K19875]
- tcap (113573264): telethonin-like [K19879]
- zmp:0000000930 (113577067): telethonin [K19879]
- actn3b (113585178): alpha-actinin-2-like [K21073]
- actn3a (113586020): alpha-actinin-3 [K21073]
- ankrd1a (113586452): ankyrin repeat domain-containing protein 1 [K21433]
- syne3 (113590644): nesprin-3 [K21761]
- mypn (113592377): myopalladin [K22028]
- lmod1a (113572048): leiomodin [K22030]
- lmod2b (113575828): leiomodin [K22030]
- lmod1b (113578901): leiomodin [K22030]
- lmod3 (113583098): leiomodin [K22030]
- sspn (113592033): sarcospan [K22194]
- 113577798: fibrillin-2-like [K23342]
- fbn2 (113581173): fibrillin-2 isoform X1 [K23342]
- pdlim4 (113578028): PDZ and LIM domain protein 4 [K23353]
- pdlim1 (113585234): PDZ and LIM domain protein 1 [K23353]
- pdlim2 (113586704): PDZ and LIM domain protein 2-like [K23353]
- pdlim3b (113590587): PDZ and LIM domain protein 3-like [K23353]
- pdlim3a (113591057): PDZ and LIM domain protein 3 isoform X1 [K23353]
- fmnl1a (113590545): formin-like protein 1 [K23957]
- snta1 (113571616): alpha-syntrophin [K24063]
- sntb1 (113570697): beta-syntrophin [K24064]
- sntb2 (113590899): beta-syntrophin [K24064]
- synpo2a (113580471): synaptopodin-2-like isoform X1 [K24066]
- fhl3a (113572208): four and a half LIM domains protein 3 [K24414]
- nrap (113586614): LOW QUALITY PROTEIN: nebulin-related-anchoring protein [K24421]
- mybphb (113571672): myosin-binding protein H-like [K24494]
- myom1a (113567998): myomesin-2-like [K24495]
- myom1b (113579293): myomesin-1 isoform X1 [K24495]
- myom3 (113580029): myomesin-3 [K24495]
- myom2a (113582528): myomesin-2-like isoform X1 [K24495]
- myom2b (113585508): myomesin-2 [K24495]
- 113571919: nebulette [K25865]
- nebl (113581712): nebulette [K25865]
- dtna (113581642): dystrobrevin alpha [K26998]
- sgce (113578674): epsilon-sarcoglycan [K27061]
- zgc:172076 (113568800): creatine kinase, testis isozyme-like [K27382; EC 2.7.3.2]
- ckmb (113569693): creatine kinase M-type-like [K27382; EC 2.7.3.2]
- ckma (113589721): creatine kinase M-type [K27382; EC 2.7.3.2]
- tmem43 (113582793): transmembrane protein 43 [K27488]
